# Enzyme classification > EC_3 hydrolases > EC_3.2 glycosylase

Organism: Calamus simplicifolius
Source: MapMan bin assignment (PLAZA 5.0)

Genes assigned to this bin (307):
CALSI_Maker00029030, CALSI_Maker00039209, CALSI_Maker00022546, CALSI_Maker00026543, CALSI_Maker00029117, CALSI_Maker00028049, CALSI_Maker00034233, CALSI_Maker00030854, CALSI_Maker00026172, CALSI_Maker00048891, CALSI_Maker00003534, CALSI_Maker00032787, CALSI_Maker00024938, CALSI_Maker00022869, CALSI_Maker00000644, CALSI_Maker00024753, CALSI_Maker00032394, CALSI_Maker00050516, CALSI_Maker00043352, CALSI_Maker00030810, CALSI_Maker00022294, CALSI_Maker00020266, CALSI_Maker00025399, CALSI_Maker00040936, CALSI_Maker00002560,
CALSI_Maker00026531, CALSI_Maker00035255, CALSI_Maker00013318, CALSI_Maker00022886, CALSI_Maker00043477, CALSI_Maker00037958, CALSI_Maker00039714, CALSI_Maker00038955, CALSI_Maker00026526, CALSI_Maker00027754, CALSI_Maker00034393, CALSI_Maker00023495, CALSI_Maker00034281, CALSI_Maker00011277, CALSI_Maker00027130, CALSI_Maker00023577, CALSI_Maker00025260, CALSI_Maker00030051, CALSI_Maker00041674, CALSI_Maker00049923, CALSI_Maker00018330, CALSI_Maker00025198, CALSI_Maker00035093, CALSI_Maker00013487, CALSI_Maker00022777,
CALSI_Maker00038454, CALSI_Maker00030079, CALSI_Maker00021871, CALSI_Maker00002118, CALSI_Maker00043769, CALSI_Maker00024922, CALSI_Maker00031698, CALSI_Maker00021508, CALSI_Maker00048382, CALSI_Maker00027410, CALSI_Maker00044280, CALSI_Maker00028201, CALSI_Maker00040964, CALSI_Maker00038438, CALSI_Maker00014850, CALSI_Maker00006675, CALSI_Maker00034611, CALSI_Maker00022203, CALSI_Maker00035802, CALSI_Maker00048977, CALSI_Maker00028055, CALSI_Maker00026131, CALSI_Maker00016388, CALSI_Maker00007745, CALSI_Maker00024167,
CALSI_Maker00022560, CALSI_Maker00046669, CALSI_Maker00037618, CALSI_Maker00005084, CALSI_Maker00016713, CALSI_Maker00042614, CALSI_Maker00024250, CALSI_Maker00014211, CALSI_Maker00013314, CALSI_Maker00042602, CALSI_Maker00003082, CALSI_Maker00034215, CALSI_Maker00000418, CALSI_Maker00021514, CALSI_Maker00050039, CALSI_Maker00014520, CALSI_Maker00004958, CALSI_Maker00028180, CALSI_Maker00020454, CALSI_Maker00024691, CALSI_Maker00050619, CALSI_Maker00013804, CALSI_Maker00029665, CALSI_Maker00011278, CALSI_Maker00050899,
CALSI_Maker00047256, CALSI_Maker00043951, CALSI_Maker00042751, CALSI_Maker00043632, CALSI_Maker00041764, CALSI_Maker00034988, CALSI_Maker00021520, CALSI_Maker00027606, CALSI_Maker00021537, CALSI_Maker00036259, CALSI_Maker00021533, CALSI_Maker00002937, CALSI_Maker00048109, CALSI_Maker00048983, CALSI_Maker00028194, CALSI_Maker00042266, CALSI_Maker00041453, CALSI_Maker00045813, CALSI_Maker00042801, CALSI_Maker00045070, CALSI_Maker00042812, CALSI_Maker00038463, CALSI_Maker00005095, CALSI_Maker00005074, CALSI_Maker00050692,
CALSI_Maker00045812, CALSI_Maker00025025, CALSI_Maker00016139, CALSI_Maker00025257, CALSI_Maker00027013, CALSI_Maker00013945, CALSI_Maker00045821, CALSI_Maker00037638, CALSI_Maker00034275, CALSI_Maker00006742, CALSI_Maker00007127, CALSI_Maker00035447, CALSI_Maker00009326, CALSI_Maker00020013, CALSI_Maker00029998, CALSI_Maker00013520, CALSI_Maker00037400, CALSI_Maker00048397, CALSI_Maker00044966, CALSI_Maker00034627, CALSI_Maker00021515, CALSI_Maker00015524, CALSI_Maker00048659, CALSI_Maker00023578, CALSI_Maker00026158,
CALSI_Maker00039954, CALSI_Maker00039870, CALSI_Maker00002039, CALSI_Maker00039207, CALSI_Maker00021179, CALSI_Maker00002501, CALSI_Maker00048883, CALSI_Maker00044943, CALSI_Maker00048247, CALSI_Maker00041383, CALSI_Maker00047948, CALSI_Maker00030122, CALSI_Maker00036723, CALSI_Maker00043954, CALSI_Maker00033489, CALSI_Maker00002160, CALSI_Maker00000933, CALSI_Maker00031182, CALSI_Maker00036961, CALSI_Maker00008204, CALSI_Maker00006640, CALSI_Maker00021626, CALSI_Maker00027293, CALSI_Maker00015378, CALSI_Maker00017358,
CALSI_Maker00026133, CALSI_Maker00012524, CALSI_Maker00013330, CALSI_Maker00004592, CALSI_Maker00027439, CALSI_Maker00036949, CALSI_Maker00035475, CALSI_Maker00044985, CALSI_Maker00010577, CALSI_Maker00012037, CALSI_Maker00046074, CALSI_Maker00026915, CALSI_Maker00009609, CALSI_Maker00003723, CALSI_Maker00005090, CALSI_Maker00016345, CALSI_Maker00027436, CALSI_Maker00023748, CALSI_Maker00008197, CALSI_Maker00000614, CALSI_Maker00017873, CALSI_Maker00050052, CALSI_Maker00032742, CALSI_Maker00028175, CALSI_Maker00016836,
CALSI_Maker00021541, CALSI_Maker00021919, CALSI_Maker00017356, CALSI_Maker00027998, CALSI_Maker00046671, CALSI_Maker00043478, CALSI_Maker00012097, CALSI_Maker00034105, CALSI_Maker00038960, CALSI_Maker00005075, CALSI_Maker00040336, CALSI_Maker00032253, CALSI_Maker00039220, CALSI_Maker00026913, CALSI_Maker00017787, CALSI_Maker00048423, CALSI_Maker00029392, CALSI_Maker00028193, CALSI_Maker00017246, CALSI_Maker00020004, CALSI_Maker00017885, CALSI_Maker00001829, CALSI_Maker00051176, CALSI_Maker00036965, CALSI_Maker00038301,
CALSI_Maker00037911, CALSI_Maker00048406, CALSI_Maker00002566, CALSI_Maker00050707, CALSI_Maker00027139, CALSI_Maker00005470, CALSI_Maker00005286, CALSI_Maker00038470, CALSI_Maker00024299, CALSI_Maker00015394, CALSI_Maker00024437, CALSI_Maker00014903, CALSI_Maker00002978, CALSI_Maker00037605, CALSI_Maker00045303, CALSI_Maker00022543, CALSI_Maker00005646, CALSI_Maker00047095, CALSI_Maker00027437, CALSI_Maker00003084, CALSI_Maker00050953, CALSI_Maker00045818, CALSI_Maker00006666, CALSI_Maker00033634, CALSI_Maker00013302,
CALSI_Maker00033046, CALSI_Maker00031072, CALSI_Maker00032982, CALSI_Maker00001770, CALSI_Maker00048381, CALSI_Maker00044277, CALSI_Maker00016141, CALSI_Maker00011618, CALSI_Maker00037377, CALSI_Maker00030241, CALSI_Maker00010213, CALSI_Maker00032225, CALSI_Maker00034690, CALSI_Maker00045816, CALSI_Maker00011422, CALSI_Maker00022283, CALSI_Maker00031779, CALSI_Maker00022879, CALSI_Maker00021538, CALSI_Maker00028196, CALSI_Maker00026153, CALSI_Maker00039923, CALSI_Maker00028922, CALSI_Maker00028190, CALSI_Maker00027999,
CALSI_Maker00026151, CALSI_Maker00050058, CALSI_Maker00008550, CALSI_Maker00038967, CALSI_Maker00027438, CALSI_Maker00049841, CALSI_Maker00033495, CALSI_Maker00024436, CALSI_Maker00006304, CALSI_Maker00011276, CALSI_Maker00011705, CALSI_Maker00023573, CALSI_Maker00034286, CALSI_Maker00031617, CALSI_Maker00013795, CALSI_Maker00020002, CALSI_Maker00004071, CALSI_Maker00029902, CALSI_Maker00024687, CALSI_Maker00014174, CALSI_Maker00000898, CALSI_Maker00036962, CALSI_Maker00039197, CALSI_Maker00024438, CALSI_Maker00045826,
CALSI_Maker00010764, CALSI_Maker00027384, CALSI_Maker00029847, CALSI_Maker00030998, CALSI_Maker00010573, CALSI_Maker00037717, CALSI_Maker00044559

Identifier: 50.3.2
Parent bin: Enzyme classification > EC_3 hydrolases
